A KEGG organism pathway
Organism: Pseudopropionibacterium propionicum (Prokaryotes > Bacteria > Actinomycetota > Arachnia)
Projected from a reference pathway through KEGG orthologs, so not all of it need apply to this organism.

## Reactions
Riboflavin => FMN. ATP + Riboflavin <=> ADP + FMN (R00549, EC 2.7.1.26). Catalysed by riboflavin kinase / FMN adenylyltransferase: ribF (HMPREF9154_1281).
FMN => FAD. ATP + FMN <=> Diphosphate + FAD (R00161, EC 2.7.7.2). Catalysed by riboflavin kinase / FMN adenylyltransferase: ribF.
Reduced FMN => Dimethylbenzimidazole. Reduced FMN + Oxygen <=> Dimethylbenzimidazole + D-Erythrose 4-phosphate + H2O (R09083, EC 1.13.11.79). Catalysed by 5,6-dimethylbenzimidazole synthase: bluB (HMPREF9154_2365).
Prenol => Dimethylallyl phosphate. Prenol + ATP <=> Dimethylallyl phosphate + ADP (R12897, EC 2.7.1.-). Catalysed by hydroxyethylthiazole kinase: HMPREF9154_0878.

The pathway described above: Riboflavin metabolism - Pseudopropionibacterium propionicum
KEGG pathway ppc00740
Class: Metabolism > Metabolism of cofactors and vitamins
